# RNA processing > RNA modification > histidine-tRNA maturation > histidine-tRNA guanylyltransferase (ICA)

Organism: Tripterygium wilfordii
Source: MapMan bin assignment (PLAZA 5.0)

Genes assigned to this bin (1):
- TWI79G1233

Identifier: 16.5.10.1
Parent bin: RNA processing > RNA modification > histidine-tRNA maturation
